Phenylalanine metabolism in Acidothermus cellulolyticus 11B 11B ATCC 43068
Subsystem of EMBL GEMs Acidothermus cellulolyticus 11B 11B ATCC 43068, a genome-scale metabolic model of Acidothermus cellulolyticus 11B 11B ATCC 43068. It holds 3 reactions and 5 genes.
The model file names no subsystems; reactions are grouped by the subsystem or pathway that their identifiers have in BiGG, VMH, KEGG or MetaCyc, so a group may be only a fragment of its pathway.

reaction | equation | compartment | EC | gene rule | PMID
PHACOAOR: Phenylacetyl-CoA oxygenase/reductase | H2 + O2 + Phenylacetyl-CoA -> 1,2-Dihydroxy-1,2-dihydrophenylacetyl-CoA | cytosol | - | WP_011720274.1 and WP_011720275.1 and WP_011720276.1 and WP_011720277.1 and WP_083760540.1 | -
PHYCBOXL: L-Phenylalanine carboxy-lyase | H+ + L-Phenylalanine -> CO2 + Phenethylamine | cytosol | 4.1.1.53 | - | -
PEAMNO: Phenethylamine oxidase | H2O + O2 + Phenethylamine -> Hydrogen peroxide + Ammonium + Phenylacetaldehyde | cytosol | 1.4.3.6 | - | -